3-deoxy-D-manno-octulosonate biosynthesis in Lacipirellula parvula

Class: Carbohydrate biosynthesis. Proteins placed by automatic annotation (unreviewed entries).

Sub-pathway: 3-deoxy-D-manno-octulosonate from D-ribulose 5-phosphate
Step 2 of 3: 3-deoxy-8-phosphooctulonate synthase (EC 2.5.1.55). Genes: kdsA (PLANPX_4374, A0A5K7XFI6)
  D-arabinose 5-phosphate + phosphoenolpyruvate + H2O = 3-deoxy-alpha-D-manno-2-octulosonate-8-phosphate + phosphate [RHEA:14053]
